AGORA2 Bifidobacterium thermacidophilum subsp thermacidophilum DSM 15837: Pyrimidine synthesis
Organism: Bifidobacterium thermacidophilum subsp thermacidophilum DSM 15837
9 reactions and 18 genes.

reaction | equation | compartment | EC | gene rule | PMID
Carbamoyl-Phosphate Synthase (Glutamine-Hydrolysing) | 2 ATP + L-glutamine + H2O + Bicarbonate → 2 ADP + Carbamoyl phosphate + L-glutamate + 2 H+ + phosphate | cytosol | 6.3.5.5 | g.239981.CDS.1344 | -
aspartate carbamoyltransferase | L-aspartate + Carbamoyl phosphate → N-Carbamoyl-L-aspartate + H+ + phosphate | cytosol | 2.1.3.2 | g.239981.CDS.1011 or g.239981.CDS.1140 | -
Dihydroorotase | (S)-dihydroorotate + H2O ⇌ N-Carbamoyl-L-aspartate + H+ | cytosol | 3.5.2.3 | g.239981.CDS.1044 | -
CTP Synthase (Glutamine) | ATP + L-glutamine + H2O + UTP → ADP + CTP + L-glutamate + 2 H+ + phosphate | cytosol | 6.3.4.2 | g.239981.CDS.1344 or g.239981.CDS.533 | -
dihydoorotic acid dehydrogenase (quinone8) | (S)-dihydroorotate + Ubiquinone-8 → Orotate + Ubiquinol-8 | cytosol | 1.3.5.2 | (g.239981.CDS.1771 and g.239981.CDS.1267) or (g.239981.CDS.1597 or g.239981.CDS.1775) | -
Orotidine-5-phosphate pyrophosphate phosphoribosyltransferase | Orotate + 5-Phospho-alpha-D-ribose 1-diphosphate → Orotidine 5-phosphate + Diphosphate | cytosol | 2.4.2.10 | g.239981.CDS.1437 or g.239981.CDS.214 | -
Orotidine-5-Phosphate Decarboxylase | H+ + Orotidine 5-phosphate → CO2 + UMP | cytosol | 4.1.1.23 | g.239981.CDS.1373 or g.239981.CDS.1585 | -
dihydroorotic acid (menaquinone-8) | (S)-dihydroorotate + Menaquinone 8 → Menaquinol 8 + Orotate | cytosol | 1.3.5.2 | (g.239981.CDS.1771 and g.239981.CDS.1267) or (g.239981.CDS.1597 or g.239981.CDS.1775) | -
yUMP synthetase | alpha-D-Ribose 5-phosphate + uracil ⇌ H2O + Pseudouridine 5-phosphate | cytosol | 4.2.1.70 | (g.239981.CDS.848 and g.239981.CDS.668) or unknown genes and g.239981.CDS.445 and g.239981.CDS.743 and g.239981.CDS.1090 and unknown gene) | -